Pathway: Biotin metabolism - Arvicola amphibius (Eurasian water vole)
KEGG pathway aamp00780
Organism: Arvicola amphibius (Eurasian water vole) (Eukaryotes > Animals > Mammals > Rodents)
Genes are placed on KEGG's reference pathway by orthology. The organism may not use every step.
Class: Metabolism > Metabolism of cofactors and vitamins

[Reactions]
  Malonyl-[acp] methyl ester => 3-Ketoglutaryl-[acp] methyl ester. Malonyl-[acp] methyl ester + Malonyl-[acyl-carrier protein] <=> 3-Ketoglutaryl-[acp] methyl ester + CO2 + Acyl-carrier protein (R10115, EC 2.3.1.179). Catalysed by 3-oxoacyl-[acyl-carrier-protein] synthase II: Oxsm (119799566).
  Glutaryl-[acp] methyl ester => 3-Ketopimeloyl-[acp] methyl ester. Glutaryl-[acp] methyl ester + Malonyl-[acyl-carrier protein] <=> 3-Ketopimeloyl-[acp] methyl ester + CO2 + Acyl-carrier protein (R10119, EC 2.3.1.179). Catalysed by 3-oxoacyl-[acyl-carrier-protein] synthase II: Oxsm.
  Biotin => Biotinyl-5'-AMP. ATP + Biotin <=> Diphosphate + Biotinyl-5'-AMP (R01074, EC 6.3.4.10, 6.3.4.11, 6.3.4.15, 6.3.4.9). Catalysed by biotin---protein ligase: Hlcs (119825079).
  Biotinyl-5'-AMP => Holo-[carboxylase]. Biotinyl-5'-AMP + Apo-[carboxylase] <=> AMP + Holo-[carboxylase] (R05145, EC 6.3.4.10, 6.3.4.11, 6.3.4.15, 6.3.4.9). Catalysed by biotin---protein ligase: Hlcs.
  Biocytin => L-Lysine + Biotin. Biocytin + H2O <=> Biotin + L-Lysine (R01077, EC 3.5.1.12). Catalysed by biotinidase: Btd (119827426).
